phosphatidylserine and phosphatidylethanolamine biosynthesis I

Organism: Lactuca sativa
Source: LettuceCyc enzyme list, placed on PMN pathways by enzyme name (computationally predicted pathway/genome database)

Reaction steps:
1. a CDP-diacylglycerol + L-serine => CMP + a phosphatidylserine + H+ (EC 2.7.8.8; PHOSPHASERSYN-RXN)
   enzyme: phosphatidylserine synthase, encoded by LSAT_1_V5_GN_0_25341, LSAT_1_V5_GN_3_56601, LSAT_1_V5_GN_8_41841
2. a phosphatidylserine + H+ => a phosphatidylethanolamine + CO2 (EC 4.1.1.65; PHOSPHASERDECARB-RXN)
   enzyme: phosphatidylserine decarboxylase, encoded by LSAT_1_V5_GN_4_25380, LSAT_1_V5_GN_4_179761, LSAT_1_V5_GN_2_44401, LSAT_1_V5_GN_6_18021, LSAT_1_V5_GN_7_80501, LSAT_1_V5_GN_9_117920

Genes (9): LSAT_1_V5_GN_0_25341, LSAT_1_V5_GN_3_56601, LSAT_1_V5_GN_8_41841, LSAT_1_V5_GN_4_25380, LSAT_1_V5_GN_4_179761, LSAT_1_V5_GN_2_44401, LSAT_1_V5_GN_6_18021, LSAT_1_V5_GN_7_80501, LSAT_1_V5_GN_9_117920

Identifier: PWY-5669
Pathway class: Phosphatidylethanolamine Biosynthesis; Phosphatidylserine Biosynthesis
Linked pathways: glycerone phosphate -> glycolysis I (from glucose 6-phosphate); a CDP-diacylglycerol -> CDP-diacylglycerol biosynthesis I
Evidence in the reference record: experimental

Summary (from the reference record of this pathway):
Phospholipids are the major structural components of biological membranes in plants, animals, and yeasts. In plants, phospholipids predominate extra-chloroplast membranes including the plasma membrane, mitochondria membrane, endoplasmic reticulum, and microsomal membrane, with phosphatidylcholine and phosphatidylethanolamine being the major constituents. Phospholipids are mostly synthesized in the endoplasmic reticulum membrane. Once synthesized, they are transported to other phospholipid containing membranes. There are at least three different pathways contribute to phosphatidylethanolamine biosynthesis, the decarboxylation pathway (depicted here), the phosphoethanolamine transfer pathway (phosphatidylethanolamine biosynthesis II), and the base (head group) exchange reaction (an L-1-phosphatidylethanolamine + L-serine → a 3-O-sn-phosphatidyl-L-serine + ethanolamine). The phosphoethanolamine transfer pathway (phosphatidylethanolamine biosynthesis II) is believed to be the major pathway in phosphatidylserine biosynthesis.
